(S)-3-hydroxy-3-methylglutaryl-CoA degradation in Trypanosoma cruzi marinkellei

Class: Metabolic intermediate metabolism. Proteins placed by automatic annotation (unreviewed entries).

Sub-pathway: acetoacetate from (S)-3-hydroxy-3-methylglutaryl-CoA
Step 1 of 1: hydroxymethylglutaryl-CoA lyase (EC 4.1.3.4). Genes: MOQ_002590 (K2NXG4)
  (3S)-3-hydroxy-3-methylglutaryl-CoA = acetoacetate + acetyl-CoA [RHEA:24404]
